RrC3755_p1 targets (part 2 of 3)
Raphanus raphanistrum, PlantRegMap

Method: promoter scan with the factor's binding motif, no further support

Genes with the motif in their promoter, continued:
RrC72_p1 RrC368_p2 RrC2519_p1 RrC910_p1 RrC13605_p1 RrC12089_p1 RrC7037_p2 RrC257_p2 RrC120_p1 RrC36_p1 RrC10402_p1 RrC2065_p3 RrC2805_p1 RrC14256_p1 RrC8894_p3 RrC9002_p1 RrC635_p3 RrC16048_p1 RrC8433_p1 RrC4462_p3 RrC3136_p4 RrC6986_p1 RrC3642_p1 RrC2470_p3 RrC17457_p1
RrC6106_p2 RrC4038_p3 RrC350_p6 RrC8754_p1 RrC16630_p1 RrC657_p3 RrC17668_p2 RrC12837_p1 RrC791_p2 RrC7940_p2 RrC4380_p3 RrC21854_p1 RrC9186_p1 RrC4558_p1 RrC1724_p1 RrC6164_p2 RrC25204_p1 RrC13259_p2 RrC12508_p1 RrC271_p2 RrC17139_p1 RrC5794_p1 RrC9668_p1 RrC2591_p1 RrC2085_p2
RrC10346_p1 RrC1129_p1 RrC387_p8 RrC8404_p2 RrC9351_p2 RrC1504_p3 RrC745_p2 RrC5886_p2 RrC5130_p1 RrC354_p3 RrC8686_p1 RrC3068_p2 RrC1173_p1 RrC7414_p2 RrC8043_p2 RrC2729_p8 RrC3747_p3 RrC3379_p2 RrC824_p3 RrC4702_p1 RrC2812_p1 RrC128_p7 RrC1339_p6 RrC8295_p2 RrC7173_p3
RrC590_p7 RrC4461_p1 RrC23284_p1 RrC2214_p3 RrC10397_p2 RrC11786_p1 RrC3885_p2 RrC4917_p3 RrC7048_p1 RrC10601_p1 RrC1402_p3 RrC18744_p1 RrC2440_p3 RrC1454_p5 RrC3704_p1 RrC1064_p2 RrC30650_p1 RrC2463_p5 RrC126_p9 RrC7748_p1 RrC4524_p2 RrC3284_p2 RrC21016_p1 RrC18122_p1 RrC2480_p4
RrC9416_p1 RrC122_p4 RrC11499_p1 RrC41_p6 RrC54_p7 RrC203_p2 RrC7307_p1 RrC22524_p1 RrC5941_p1 RrC12641_p1 RrC3671_p1 RrC8342_p2 RrC7208_p2 RrC4647_p1 RrC5453_p2 RrC124_p10 RrC102_p9 RrC7774_p1 RrC4885_p1 RrC19222_p1 RrC4991_p1 RrC3852_p1 RrC1789_p4 RrC7564_p1 RrC20731_p1
RrC731_p2 RrC7265_p3 RrC688_p7 RrC2218_p5 RrC1498_p2 RrC334_p1 RrC28020_p2 RrC1246_p1 RrC4471_p2 RrC5342_p1 RrC2156_p2 RrC3279_p1 RrC493_p1 RrC7055_p2 RrC726_p1 RrC42966_p1 RrC6092_p1 RrC23623_p1 RrC11105_p1 RrC10771_p1 RrC13_p7 RrC10219_p1 RrC1616_p3 RrC413_p1 RrC11565_p1
RrC20296_p1 RrC686_p3 RrC4043_p1 RrC5309_p1 RrC1383_p5 RrC3000_p4 RrC4988_p1 RrC6612_p2 RrC1961_p4 RrC7443_p2 RrC3807_p4 RrC1877_p5 RrC3834_p1 RrC17214_p1 RrC4777_p1 RrC8148_p1 RrC6772_p2 RrC880_p4 RrC3117_p3 RrC3695_p4 RrC31373_p1 RrC674_p3 RrC15345_p2 RrC496_p3 RrC95_p1
RrC185_p2 RrC1543_p6 RrC43073_p1 RrC6967_p1 RrC501_p6 RrC2938_p3 RrC7013_p1 RrC4613_p3 RrC184_p6 RrC3096_p1 RrC5647_p1 RrC1372_p1 RrC11635_p1 RrC15752_p1 RrC27_p3 RrC25_p7 RrC8462_p2 RrC19555_p1 RrC220_p7 RrC4249_p1 RrC5099_p1 RrC1127_p6 RrC16375_p1 RrC6542_p1 RrC9858_p1
RrC3554_p1 RrC1260_p2 RrC11157_p1 RrC3745_p3 RrC1485_p3 RrC6369_p1 RrC8353_p1 RrC243_p1 RrC38422_p1 RrC5112_p3 RrC1528_p2 RrC8123_p2 RrC7421_p3 RrC517_p4 RrC9968_p1 RrC23_p6 RrC1886_p1 RrC28617_p1 RrC20897_p1 RrC8417_p1 RrC6557_p4 RrC16_p12 RrC543_p4 RrC6366_p1 RrC4382_p2
RrC10323_p1 RrC692_p3 RrC4292_p3 RrC944_p7 RrC7268_p1 RrC590_p4 RrC436_p6 RrC10414_p1 RrC10275_p3 RrC7365_p2 RrC7609_p1 RrC28893_p1 RrC1532_p2 RrC1390_p3 RrC30805_p1 RrC9458_p3 RrC13470_p2 RrC11543_p1 RrC3127_p2 RrC5457_p1 RrC5224_p3 RrC25846_p1 RrC1635_p1 RrC1699_p3 RrC2121_p2
RrC3832_p3 RrC5163_p2 RrC396_p3 RrC14506_p1 RrC27198_p1 RrC12518_p1 RrC1631_p3 RrC120_p6 RrC11264_p1 RrC522_p8 RrC179_p5 RrC3247_p4 RrC136_p4 RrC5216_p1 RrC21587_p1 RrC475_p3 RrC24875_p1 RrC7414_p1 RrC7478_p2 RrC1091_p2 RrC5875_p1 RrC7875_p1 RrC1311_p2 RrC16672_p1 RrC14534_p1
RrC4924_p5 RrC561_p4 RrC8997_p1 RrC24238_p2 RrC5220_p1 RrC641_p2 RrC37508_p1 RrC6595_p2 RrC1950_p4 RrC6811_p1 RrC8555_p2 RrC6845_p2 RrC6242_p1 RrC1161_p6 RrC240_p3 RrC2654_p1 RrC4325_p2 RrC5556_p2 RrC5334_p3 RrC7210_p1 RrC23331_p1 RrC198_p2 RrC131_p6 RrC14255_p1 RrC209_p9
RrC13301_p1 RrC648_p2 RrC34900_p1 RrC205_p10 RrC6937_p2 RrC6276_p1 RrC20_p12 RrC1930_p3 RrC450_p1 RrC15257_p1 RrC10706_p1 RrC6464_p2 RrC4663_p6 RrC4904_p4 RrC11043_p2 RrC936_p4 RrC785_p4 RrC14081_p1 RrC23234_p1 RrC2461_p1 RrC5734_p3 RrC4603_p1 RrC22682_p1 RrC9633_p2 RrC16899_p1
RrC12283_p2 RrC624_p1 RrC8723_p2 RrC5528_p1 RrC5262_p1 RrC6036_p1 RrC1435_p2 RrC4092_p1 RrC16565_p2 RrC2299_p2 RrC504_p4 RrC10187_p1 RrC4453_p3 RrC276_p3 RrC3143_p2 RrC16516_p1 RrC745_p7 RrC5323_p1 RrC4884_p1 RrC722_p4 RrC466_p5 RrC2300_p2 RrC40959_p1 RrC4667_p1 RrC2646_p3
RrC159_p7 RrC2570_p3 RrC7335_p1 RrC3840_p1 RrC9473_p2 RrC18476_p1 RrC5925_p4 RrC7844_p1 RrC31_p6 RrC1767_p5 RrC13693_p1 RrC2858_p3 RrC14458_p1 RrC2492_p2 RrC802_p5 RrC4375_p1 RrC6424_p1 RrC881_p1 RrC4030_p4 RrC516_p2 RrC4383_p2 RrC16368_p1 RrC24602_p1 RrC877_p2 RrC2431_p2
RrC3782_p3 RrC6315_p3 RrC32957_p1 RrC6546_p1 RrC450_p2 RrC11492_p1 RrC8313_p1 RrC738_p6 RrC1401_p1 RrC16545_p1 RrC19931_p1 RrC4580_p2 RrC1846_p1 RrC1425_p5 RrC2243_p3 RrC389_p2 RrC6394_p2 RrC16809_p1 RrC1476_p6 RrC213_p5 RrC248_p4 RrC304_p4 RrC11995_p1 RrC5615_p1 RrC412_p9
RrC3816_p2 RrC431_p5 RrC13867_p1 RrC6716_p1 RrC1174_p5 RrC13240_p1 RrC8652_p4 RrC10552_p1 RrC1267_p2 RrC13177_p1 RrC6199_p1 RrC1252_p2 RrC27279_p1 RrC29344_p1 RrC400_p3 RrC9694_p2 RrC1176_p1 RrC3770_p4 RrC4762_p1 RrC9967_p1 RrC307_p5 RrC139_p8 RrC1325_p2 RrC16178_p1 RrC1990_p3
RrC7918_p2 RrC4766_p5 RrC30812_p1 RrC8709_p1 RrC1653_p3 RrC2331_p1 RrC1910_p2 RrC150_p5 RrC32941_p1 RrC6957_p4 RrC185_p7 RrC247_p7 RrC4491_p3 RrC12877_p1 RrC1430_p2 RrC1544_p6 RrC104_p5 RrC761_p1 RrC9105_p2 RrC86_p14 RrC23841_p1 RrC4673_p2 RrC2518_p2 RrC28221_p1 RrC1339_p3
RrC9917_p2 RrC3437_p2 RrC1542_p2 RrC72_p12 RrC573_p4 RrC1103_p4 RrC3999_p3 RrC1719_p6 RrC12419_p2 RrC1951_p3 RrC11728_p2 RrC3555_p1 RrC12592_p2 RrC2364_p5 RrC11149_p1 RrC25159_p1 RrC15298_p1 RrC8385_p2 RrC6876_p3 RrC7148_p1 RrC1198_p2 RrC10320_p2 RrC20686_p1 RrC9328_p2 RrC14997_p1
RrC5314_p2 RrC1591_p3 RrC1812_p2 RrC6199_p3 RrC8219_p1 RrC27441_p1 RrC10532_p2 RrC2525_p2 RrC4764_p2 RrC7733_p2 RrC3450_p2 RrC10560_p1 RrC20301_p1 RrC8137_p1 RrC123_p4 RrC543_p2 RrC9302_p3 RrC836_p6 RrC1309_p1 RrC1240_p1 RrC6787_p2 RrC13145_p1 RrC2299_p1 RrC133_p1 RrC24406_p2
RrC281_p4 RrC11187_p1 RrC1949_p3 RrC24176_p1 RrC1472_p5 RrC1742_p3 RrC347_p3 RrC390_p5 RrC25015_p1 RrC17719_p2 RrC9683_p1 RrC819_p2 RrC1520_p3 RrC47251_p1 RrC1179_p5 RrC18560_p1 RrC1244_p5 RrC4662_p2 RrC1519_p6 RrC387_p7 RrC235_p4 RrC9264_p1 RrC1492_p2 RrC3733_p1 RrC3210_p2
RrC13540_p1 RrC5180_p1 RrC24854_p1 RrC9560_p4 RrC205_p1 RrC11899_p2 RrC23130_p1 RrC15483_p1 RrC17487_p1 RrC2070_p2 RrC7871_p1 RrC6815_p1 RrC10323_p2 RrC25171_p1 RrC237_p10 RrC1853_p8 RrC11497_p2 RrC545_p4 RrC11931_p1 RrC9140_p1 RrC15269_p1 RrC4341_p2 RrC4828_p4 RrC881_p7 RrC3638_p2
RrC7182_p1 RrC1686_p2 RrC11_p16 RrC1952_p2 RrC1792_p1 RrC2271_p3 RrC1288_p4 RrC721_p3 RrC4272_p2 RrC14815_p1 RrC2184_p1 RrC15916_p1 RrC28003_p1 RrC2897_p1 RrC12578_p1 RrC16389_p2 RrC4487_p1 RrC7514_p1 RrC2704_p4 RrC3015_p3 RrC4458_p1 RrC14428_p1 RrC14985_p1 RrC905_p2 RrC20217_p1
RrC4042_p2 RrC5168_p3 RrC204_p4 RrC6339_p2 RrC4270_p6 RrC21320_p1 RrC542_p2 RrC1552_p7 RrC1724_p2 RrC323_p4 RrC3014_p1 RrC8855_p1 RrC7480_p1 RrC2972_p5 RrC823_p5 RrC3664_p1 RrC3920_p2 RrC767_p3 RrC4676_p3 RrC313_p3 RrC9365_p1 RrC606_p3 RrC5893_p1 RrC1161_p5 RrC4357_p3
RrC6865_p1 RrC6737_p1 RrC6937_p1 RrC10550_p1 RrC7978_p2 RrC29067_p1 RrC3519_p2 RrC580_p10 RrC836_p7 RrC12400_p1 RrC657_p5 RrC4177_p2 RrC7192_p1 RrC658_p3 RrC11638_p1 RrC2245_p1 RrC1824_p2 RrC3668_p2 RrC484_p10 RrC11488_p1 RrC3936_p5 RrC11_p9 RrC6606_p3 RrC14327_p1 RrC818_p4
RrC3823_p1 RrC154_p5 RrC2776_p1 RrC11945_p1 RrC575_p2 RrC1152_p5 RrC244_p9 RrC20853_p1 RrC2544_p2 RrC9805_p2 RrC5637_p3 RrC895_p5 RrC858_p1 RrC1313_p5 RrC1490_p3 RrC18887_p1 RrC655_p5 RrC1895_p2 RrC13461_p1 RrC1351_p1 RrC1154_p2 RrC844_p4 RrC11143_p1 RrC8207_p3 RrC7931_p1
RrC434_p4 RrC5769_p2 RrC17078_p1 RrC8022_p3 RrC1876_p3 RrC1319_p1 RrC14519_p1 RrC421_p5 RrC10711_p1 RrC11214_p1 RrC770_p5 RrC15274_p1 RrC1112_p1 RrC7_p13 RrC8870_p1 RrC5677_p2 RrC9133_p3 RrC210_p3 RrC6396_p1 RrC418_p5 RrC1539_p2 RrC4038_p2 RrC3603_p2 RrC16960_p1 RrC1713_p1
RrC6861_p3 RrC1370_p2 RrC5980_p1 RrC4336_p1 RrC131_p7 RrC24787_p1 RrC4906_p2 RrC78_p2 RrC4128_p2 RrC6436_p1 RrC5867_p1 RrC2526_p1 RrC742_p1 RrC2312_p4 RrC313_p11 RrC7905_p1 RrC2_p7 RrC8714_p1 RrC2028_p2 RrC1540_p1 RrC1327_p3 RrC3082_p2 RrC13419_p1 RrC165_p5 RrC1165_p4
RrC1356_p7 RrC1362_p1 RrC9008_p1 RrC261_p4 RrC5424_p3 RrC14705_p2 RrC698_p6 RrC1110_p4 RrC999_p2 RrC918_p7 RrC3782_p4 RrC3923_p1 RrC10507_p2 RrC17000_p1 RrC5903_p1 RrC48817_p1 RrC8861_p1 RrC609_p4 RrC13408_p1 RrC1950_p5 RrC14146_p1 RrC2240_p4 RrC407_p6 RrC1382_p4 RrC15111_p2
RrC14962_p1 RrC11474_p2 RrC8192_p1 RrC9907_p2 RrC12_p3 RrC14567_p1 RrC13736_p1 RrC10831_p2 RrC7_p6 RrC84_p8 RrC13149_p2 RrC6307_p1 RrC21314_p1 RrC21035_p1 RrC406_p4 RrC22676_p1 RrC3337_p2 RrC2840_p2 RrC2959_p3 RrC7095_p3 RrC1451_p3 RrC2087_p4 RrC2778_p2 RrC548_p5 RrC13252_p1
RrC32904_p1 RrC5302_p3 RrC850_p1 RrC1302_p3 RrC3927_p4 RrC1482_p1 RrC222_p2 RrC13536_p1 RrC9694_p1 RrC2011_p2 RrC49240_p1 RrC5926_p1 RrC177_p10 RrC2264_p4 RrC2106_p1 RrC564_p2 RrC16738_p1 RrC1868_p3 RrC15265_p2 RrC265_p5 RrC6324_p1 RrC4736_p1 RrC4967_p1 RrC7578_p2 RrC1831_p2
RrC912_p2 RrC1729_p1 RrC680_p8 RrC2168_p1 RrC13812_p3 RrC4166_p2 RrC21826_p1 RrC936_p2 RrC19037_p1 RrC1832_p5 RrC3031_p2 RrC127_p11 RrC22151_p1 RrC2857_p2 RrC344_p10 RrC7574_p3 RrC2373_p1 RrC6261_p1 RrC199_p7 RrC316_p1 RrC2788_p5 RrC3617_p2 RrC431_p2 RrC4666_p2 RrC324_p6
RrC8126_p1 RrC1193_p5 RrC16991_p1 RrC2562_p3 RrC1032_p1 RrC641_p4 RrC3507_p3 RrC1068_p3 RrC9803_p2 RrC12659_p1 RrC622_p2 RrC1425_p3 RrC1697_p3 RrC6305_p1 RrC1668_p2 RrC1607_p4 RrC2763_p1 RrC5120_p3 RrC3926_p3 RrC959_p8 RrC3146_p2 RrC4070_p2 RrC9710_p1 RrC3573_p2 RrC82_p5
RrC4263_p1 RrC3234_p2 RrC3038_p1 RrC10200_p2 RrC2883_p2 RrC17481_p1 RrC7303_p2 RrC298_p1 RrC5804_p3 RrC1186_p4 RrC971_p2 RrC13220_p2 RrC23785_p1 RrC21508_p1 RrC3787_p1 RrC1362_p3 RrC457_p10 RrC141_p1 RrC6631_p1 RrC18997_p1 RrC13960_p1 RrC28623_p1 RrC6219_p2 RrC5771_p1 RrC7389_p3
RrC12390_p1 RrC12169_p1 RrC1272_p2 RrC22262_p1 RrC419_p5 RrC1308_p2 RrC4736_p3 RrC6141_p1 RrC5098_p2 RrC803_p2 RrC6286_p2 RrC550_p4 RrC14077_p1 RrC1231_p2 RrC1778_p3 RrC3438_p5 RrC5432_p4 RrC19246_p1 RrC8672_p1 RrC228_p2 RrC10626_p2 RrC1121_p7 RrC6419_p3 RrC1884_p5 RrC9885_p1
RrC2207_p1 RrC2944_p3 RrC2393_p2 RrC18881_p1 RrC2160_p2 RrC3484_p3 RrC1152_p2 RrC130_p3 RrC3307_p3 RrC240_p6 RrC383_p2 RrC16177_p1 RrC3273_p4 RrC23773_p1 RrC4547_p1 RrC258_p3 RrC3210_p1 RrC7303_p3 RrC5079_p2 RrC134_p8 RrC3274_p2 RrC7868_p2 RrC14538_p1 RrC19960_p1 RrC534_p6
RrC4365_p1 RrC2765_p2 RrC5694_p2 RrC6968_p2 RrC5793_p4 RrC1006_p5 RrC109_p5 RrC4234_p1 RrC474_p1 RrC5014_p3 RrC7410_p1 RrC356_p4 RrC727_p1 RrC112_p7 RrC7546_p2 RrC32149_p1 RrC7261_p4 RrC5230_p2 RrC6378_p4 RrC1347_p2 RrC621_p3 RrC2305_p3 RrC6814_p2 RrC2246_p1 RrC7430_p1
RrC655_p4 RrC3635_p2 RrC1946_p5 RrC1941_p2 RrC4486_p2 RrC19484_p1 RrC50550_p1 RrC10503_p1 RrC1196_p1 RrC1388_p3 RrC322_p7 RrC6023_p1 RrC392_p7 RrC15080_p1 RrC7120_p3 RrC428_p2 RrC3591_p3 RrC377_p1 RrC798_p1 RrC6007_p2 RrC18132_p1 RrC6520_p1 RrC269_p6 RrC4482_p1 RrC4528_p2
RrC10699_p1 RrC22894_p1 RrC7024_p1 RrC9958_p1 RrC9935_p1 RrC5437_p1 RrC43_p5 RrC19246_p2 RrC533_p4 RrC2368_p2 RrC1465_p2 RrC1438_p4 RrC14269_p1 RrC3077_p1 RrC2974_p1 RrC929_p1 RrC2960_p1 RrC2045_p2 RrC144_p2 RrC11247_p1 RrC26286_p1 RrC649_p5 RrC463_p7 RrC1781_p3 RrC2542_p5
RrC204_p2 RrC2923_p3 RrC2129_p2 RrC1159_p3 RrC9292_p1 RrC10167_p1 RrC3813_p4 RrC2155_p1 RrC647_p4 RrC478_p3 RrC669_p8 RrC3733_p2 RrC6702_p2 RrC37696_p1 RrC316_p4 RrC13321_p1 RrC12278_p1 RrC8196_p1 RrC1756_p5 RrC1458_p1 RrC8368_p3 RrC3032_p3 RrC18982_p1 RrC2716_p1 RrC11114_p1
RrC394_p6 RrC3715_p4 RrC3262_p1 RrC2105_p3 RrC3292_p1 RrC1337_p6 RrC8966_p1 RrC13163_p1 RrC37387_p1 RrC24930_p1 RrC1560_p4 RrC969_p3 RrC942_p6 RrC619_p4 RrC5670_p3 RrC137_p6 RrC5332_p1 RrC14605_p2 RrC10032_p1 RrC9122_p1 RrC1570_p2 RrC390_p1 RrC2096_p6 RrC18987_p1 RrC13064_p2
RrC6684_p2 RrC13544_p1 RrC14359_p1 RrC8523_p2 RrC823_p8 RrC134_p1 RrC154_p8 RrC7057_p3 RrC2742_p1 RrC6058_p2 RrC12199_p1 RrC25097_p1 RrC25865_p1 RrC230_p9 RrC8097_p3 RrC2360_p2 RrC10161_p1 RrC18444_p1 RrC5791_p3 RrC1923_p2 RrC10603_p1 RrC2185_p2 RrC2673_p3 RrC308_p2 RrC8812_p2
RrC9253_p1 RrC13940_p1 RrC1232_p4 RrC598_p3 RrC2956_p2 RrC18112_p2 RrC6512_p1 RrC1680_p2 RrC1408_p1 RrC12766_p1 RrC7014_p3 RrC16331_p1 RrC426_p1 RrC1749_p3 RrC3368_p1 RrC1774_p5 RrC6876_p1 RrC597_p3 RrC29391_p1 RrC864_p6 RrC7921_p4 RrC6959_p1 RrC1115_p1 RrC5749_p2 RrC14736_p2
RrC21440_p1 RrC1327_p4 RrC1010_p6 RrC180_p8 RrC11030_p3 RrC994_p3 RrC4303_p2 RrC5751_p1 RrC965_p3 RrC570_p5 RrC18260_p1 RrC5799_p1 RrC233_p4 RrC111_p9 RrC267_p4 RrC240_p4 RrC9638_p1 RrC1452_p1 RrC14844_p1 RrC14984_p1 RrC28369_p1 RrC1158_p2 RrC3395_p3 RrC28733_p1 RrC12782_p2
RrC20649_p1 RrC637_p2 RrC8375_p1 RrC9781_p1 RrC2184_p4 RrC215_p3 RrC4353_p1 RrC390_p6 RrC16050_p1 RrC1795_p2 RrC638_p5 RrC5362_p2 RrC1664_p4 RrC1531_p5 RrC14371_p1 RrC3669_p1 RrC4995_p1 RrC7476_p1 RrC4152_p5 RrC535_p2 RrC3851_p1 RrC159_p9 RrC13205_p1 RrC1050_p2 RrC824_p6
RrC11224_p1 RrC24212_p1 RrC27191_p1 RrC1230_p5 RrC956_p6 RrC919_p4 RrC27158_p1 RrC21936_p1 RrC96_p10 RrC384_p5 RrC563_p10 RrC5257_p1 RrC481_p7 RrC649_p4 RrC2777_p2 RrC5250_p3 RrC1147_p4 RrC1284_p2 RrC4894_p1 RrC279_p3 RrC199_p4 RrC2717_p1 RrC7759_p3 RrC2185_p3 RrC2643_p1
RrC4312_p1 RrC9796_p1 RrC4739_p1 RrC6140_p2 RrC17599_p1 RrC1698_p4 RrC444_p4 RrC620_p3 RrC1652_p5 RrC2974_p2 RrC10256_p2 RrC8643_p1 RrC8978_p2 RrC501_p5 RrC12869_p1 RrC1067_p6 RrC4720_p1 RrC5162_p2 RrC414_p7 RrC10723_p1 RrC18345_p1 RrC3054_p1 RrC12159_p1 RrC1279_p1 RrC388_p1
RrC864_p5 RrC602_p3 RrC10864_p1 RrC2684_p2 RrC26519_p1 RrC2419_p2 RrC1821_p4 RrC360_p3 RrC8270_p1 RrC3224_p1 RrC5633_p1 RrC1227_p1 RrC11812_p1 RrC149_p2 RrC7346_p1 RrC2958_p3 RrC4021_p1 RrC1061_p1 RrC14020_p1 RrC1585_p3 RrC6230_p1 RrC939_p1 RrC38184_p1 RrC873_p4 RrC19400_p1
RrC5679_p1 RrC21305_p1 RrC5161_p2 RrC284_p4 RrC6617_p2 RrC959_p5 RrC865_p2 RrC290_p2 RrC11869_p2 RrC5086_p4 RrC14690_p1 RrC21761_p1 RrC8310_p3 RrC1529_p4 RrC13746_p2 RrC298_p2 RrC14431_p1 RrC4242_p1 RrC18838_p1 RrC381_p4 RrC23171_p1 RrC3326_p2 RrC269_p2 RrC2737_p2 RrC3501_p2
RrC159_p3 RrC2008_p3 RrC15153_p1 RrC4157_p4 RrC2210_p2 RrC37620_p1 RrC1487_p2 RrC1937_p5 RrC3536_p1 RrC2242_p2 RrC70_p3 RrC111_p1 RrC1939_p2 RrC5303_p2 RrC17472_p1 RrC7413_p2 RrC11576_p2 RrC4561_p1 RrC8177_p2 RrC11371_p1 RrC6936_p1 RrC9802_p3 RrC766_p2 RrC2608_p1 RrC3398_p1
RrC43951_p1 RrC3532_p1 RrC13557_p1 RrC644_p3 RrC1921_p4 RrC6319_p3 RrC3675_p1 RrC439_p4 RrC4676_p1 RrC4907_p1 RrC115_p1 RrC14080_p2 RrC588_p1 RrC25561_p1 RrC4935_p2 RrC3118_p4 RrC5733_p2 RrC5150_p4 RrC14808_p2 RrC525_p2 RrC15217_p1 RrC4072_p3 RrC1071_p1 RrC1126_p3 RrC1230_p4
RrC5423_p3 RrC13597_p1 RrC298_p4 RrC14491_p2 RrC27775_p1 RrC7877_p1 RrC13412_p1 RrC12761_p2 RrC3633_p2 RrC9233_p4 RrC2116_p3 RrC1312_p5 RrC2997_p3 RrC571_p1 RrC20080_p1 RrC9392_p2 RrC8915_p2 RrC497_p3 RrC11503_p1 RrC7633_p1 RrC1149_p6 RrC128_p10 RrC68_p1 RrC20418_p1 RrC14579_p1
RrC35111_p1 RrC8360_p1 RrC973_p5 RrC371_p7 RrC1575_p7 RrC12410_p1 RrC14553_p1 RrC4092_p3 RrC10513_p3 RrC397_p5 RrC7320_p1 RrC27014_p1 RrC3415_p4 RrC1309_p4 RrC4717_p3 RrC50_p6 RrC5303_p3 RrC10559_p1 RrC1317_p1 RrC187_p1 RrC5417_p1 RrC428_p1 RrC849_p2 RrC6051_p2 RrC8767_p1
RrC6003_p1 RrC72_p4 RrC108_p6 RrC3449_p3 RrC13900_p1 RrC1857_p5 RrC12554_p2 RrC578_p6 RrC703_p1 RrC807_p6 RrC2945_p3 RrC3673_p3 RrC658_p1 RrC435_p1 RrC152_p3 RrC918_p5 RrC1853_p3 RrC22_p4 RrC7372_p1 RrC1589_p3 RrC7042_p1 RrC3712_p3 RrC1682_p5 RrC10749_p1 RrC1615_p1
RrC8378_p2 RrC2055_p2 RrC28373_p1 RrC2732_p1 RrC11567_p1 RrC16655_p1 RrC3234_p1 RrC198_p5 RrC3918_p1 RrC2264_p2 RrC1267_p5 RrC16081_p2 RrC355_p2 RrC8292_p2 RrC12081_p1 RrC9677_p1 RrC49_p6 RrC3081_p2 RrC39_p9 RrC6127_p3 RrC9424_p1 RrC2333_p4 RrC4868_p1 RrC4128_p3 RrC514_p1
RrC1655_p3 RrC1571_p4 RrC16131_p2 RrC11947_p2 RrC3538_p3 RrC1221_p4 RrC430_p11 RrC7359_p1 RrC1437_p6 RrC12_p15 RrC11815_p1 RrC2160_p3 RrC33526_p1 RrC1369_p1 RrC5041_p3 RrC59_p5 RrC1424_p5 RrC5440_p3 RrC6800_p1 RrC2932_p1 RrC11332_p2 RrC91_p4 RrC11333_p3 RrC2211_p2 RrC4231_p1
RrC11_p7 RrC390_p4 RrC15346_p2 RrC2482_p5 RrC8904_p1 RrC74_p7 RrC7047_p1 RrC16478_p1 RrC5304_p1 RrC34667_p1 RrC9456_p1 RrC63_p2 RrC9573_p1 RrC12998_p1 RrC760_p4 RrC6699_p1 RrC1127_p3 RrC178_p2 RrC13608_p1 RrC15150_p1 RrC5404_p2 RrC19783_p1 RrC13029_p1 RrC1161_p3 RrC3_p1
RrC2607_p2 RrC4584_p1 RrC3715_p2 RrC9843_p1 RrC12253_p1 RrC2_p14 RrC556_p7 RrC1287_p4 RrC9609_p2 RrC8812_p1 RrC2366_p3 RrC21759_p1 RrC229_p3 RrC13053_p1 RrC28189_p1 RrC1104_p3 RrC2832_p1 RrC6374_p1 RrC12317_p1 RrC3706_p3 RrC11745_p1 RrC3106_p1 RrC1376_p5 RrC7814_p2 RrC2481_p5
RrC2991_p2 RrC8521_p1 RrC517_p5 RrC3526_p1 RrC165_p6 RrC27113_p1 RrC16939_p1 RrC949_p3 RrC15726_p2 RrC14586_p1 RrC384_p2 RrC11655_p1 RrC13680_p1 RrC9038_p1 RrC5777_p2 RrC4_p6 RrC3164_p2 RrC20_p8 RrC15623_p1 RrC567_p5 RrC16947_p1 RrC2697_p4 RrC366_p4 RrC606_p1 RrC3960_p2
RrC1315_p3 RrC12605_p1 RrC8271_p2 RrC672_p4 RrC34366_p1 RrC4479_p5 RrC2777_p1 RrC8737_p2 RrC2250_p3 RrC41_p8 RrC1127_p4 RrC11418_p1 RrC6597_p2 RrC1141_p3 RrC8_p5 RrC497_p4 RrC16423_p1 RrC3083_p2 RrC37_p11 RrC3347_p3 RrC16469_p1 RrC781_p2 RrC686_p9 RrC2952_p2 RrC34_p3
RrC1564_p4 RrC154_p4 RrC2806_p6 RrC10137_p2 RrC6237_p2 RrC10377_p2 RrC9700_p1 RrC1623_p2 RrC11268_p1 RrC161_p3 RrC986_p1 RrC1617_p4 RrC3995_p3 RrC1053_p2 RrC4968_p1 RrC4146_p1 RrC5946_p3 RrC755_p3 RrC3485_p2 RrC2131_p1 RrC8077_p1 RrC5157_p1 RrC7466_p2 RrC5920_p3 RrC15980_p1
RrC346_p2 RrC54_p14 RrC897_p1 RrC2181_p7 RrC878_p5 RrC12091_p1 RrC3999_p2 RrC4213_p2 RrC2253_p5 RrC509_p1 RrC8894_p1 RrC43_p15 RrC1652_p2 RrC895_p2 RrC11723_p2 RrC10716_p1 RrC46_p2 RrC761_p2 RrC216_p3 RrC6243_p1 RrC16071_p2 RrC9151_p1 RrC9705_p1 RrC22077_p1 RrC3553_p2
RrC15018_p1 RrC1412_p1 RrC8258_p1 RrC2181_p2 RrC434_p7 RrC919_p2 RrC14744_p1 RrC5062_p3 RrC2187_p1 RrC12523_p1 RrC1552_p3 RrC845_p3 RrC598_p5 RrC4131_p2 RrC4965_p1 RrC9446_p1 RrC1655_p2 RrC5604_p1 RrC18248_p1 RrC16595_p1 RrC12426_p1 RrC4539_p2 RrC12576_p2 RrC22885_p1 RrC11173_p1
RrC2521_p2 RrC958_p4 RrC1040_p5 RrC3407_p2 RrC33019_p1 RrC1755_p3 RrC1373_p1 RrC7460_p1 RrC1328_p2 RrC5458_p1 RrC971_p4 RrC11390_p2 RrC1845_p3 RrC4322_p1 RrC245_p5 RrC10293_p1 RrC2872_p1 RrC17719_p1 RrC1953_p1 RrC2109_p1 RrC5646_p1 RrC16931_p1 RrC6812_p2 RrC1304_p3 RrC8493_p1
RrC7712_p1 RrC8031_p2 RrC4665_p1 RrC651_p3 RrC1318_p4 RrC5717_p1 RrC29960_p1 RrC5556_p1 RrC9572_p1 RrC168_p3 RrC70_p10 RrC1884_p3 RrC1180_p5 RrC3071_p6 RrC7567_p1 RrC13475_p1 RrC23504_p1 RrC20_p4 RrC9596_p1 RrC911_p3 RrC15343_p1 RrC5341_p2 RrC727_p2 RrC3520_p2 RrC8444_p1
RrC3147_p4 RrC12402_p1 RrC5091_p3 RrC23771_p1 RrC4726_p2 RrC7642_p1 RrC4911_p3 RrC2761_p4 RrC30465_p1 RrC11223_p1 RrC10139_p1 RrC1250_p3 RrC8823_p2 RrC3598_p3 RrC313_p10 RrC13406_p1 RrC284_p3 RrC854_p2 RrC1835_p1 RrC70_p11 RrC7139_p1 RrC852_p7 RrC584_p7 RrC164_p9 RrC456_p8
RrC3268_p2 RrC3199_p2 RrC8579_p1 RrC616_p5 RrC607_p4 RrC23177_p1 RrC9853_p2 RrC4827_p2 RrC52_p10 RrC7098_p1 RrC10096_p2 RrC7967_p1 RrC82_p13 RrC966_p2 RrC16463_p1 RrC4343_p2 RrC15925_p1 RrC198_p11 RrC7111_p1 RrC952_p2 RrC423_p1 RrC10_p9 RrC5041_p2 RrC13547_p3 RrC336_p7
RrC6693_p1 RrC698_p5 RrC16645_p2 RrC19318_p1 RrC7_p15 RrC2244_p2 RrC2859_p3 RrC1771_p1 RrC2431_p1 RrC2168_p4 RrC591_p4 RrC1299_p3 RrC349_p2 RrC2073_p1 RrC10684_p2 RrC1451_p2 RrC29852_p1 RrC6074_p4 RrC4375_p2 RrC3108_p2 RrC6768_p1 RrC15935_p1 RrC10412_p1 RrC4039_p2 RrC6857_p1
RrC35769_p1 RrC5822_p1 RrC11844_p1 RrC4780_p3 RrC2591_p4 RrC313_p8 RrC5321_p3 RrC3082_p4 RrC635_p2 RrC480_p2 RrC19570_p1 RrC3110_p1 RrC7715_p1 RrC911_p1 RrC1358_p1 RrC1490_p1 RrC19460_p1 RrC9_p11 RrC11642_p1 RrC732_p3 RrC3602_p1 RrC91_p1 RrC15257_p2 RrC11379_p1 RrC20988_p1
RrC118_p1 RrC6337_p1 RrC8969_p1 RrC309_p8 RrC5767_p1 RrC847_p3 RrC2650_p5 RrC13261_p3 RrC20_p14 RrC7102_p1 RrC24_p1 RrC707_p3 RrC1097_p3 RrC7630_p1 RrC6982_p4 RrC30592_p1 RrC106_p3 RrC17788_p1 RrC519_p10 RrC24_p4 RrC13930_p1 RrC19841_p1 RrC606_p6 RrC670_p4 RrC535_p5
RrC819_p3 RrC1800_p2 RrC6108_p2 RrC12419_p1 RrC4540_p1 RrC6797_p1 RrC5747_p1 RrC13879_p1 RrC4551_p1 RrC5891_p1 RrC22283_p1 RrC2644_p2 RrC15176_p2 RrC2504_p1 RrC4622_p2 RrC451_p1 RrC1256_p4 RrC1750_p2 RrC16079_p1 RrC10564_p1 RrC1629_p1 RrC15329_p1 RrC18343_p2 RrC9188_p1 RrC4150_p1
RrC4910_p2 RrC3454_p2 RrC17153_p1 RrC2859_p2 RrC6409_p2 RrC5742_p2 RrC1390_p2 RrC7551_p1 RrC4958_p5 RrC2392_p3 RrC2848_p3 RrC18352_p1 RrC32_p2 RrC29370_p1 RrC17358_p1 RrC3153_p5 RrC4678_p3 RrC2921_p2 RrC12279_p1 RrC10828_p1 RrC458_p5 RrC2434_p4 RrC14540_p1 RrC21365_p1 RrC4586_p1
RrC3301_p4 RrC12_p6 RrC313_p12 RrC992_p2 RrC732_p6 RrC8264_p1 RrC2186_p1 RrC1220_p5 RrC10556_p3 RrC11536_p1 RrC8109_p2 RrC13153_p1 RrC20846_p1 RrC2315_p1 RrC12438_p1 RrC989_p1 RrC7675_p1 RrC9211_p1 RrC840_p3 RrC6870_p1 RrC11372_p1 RrC13832_p1 RrC2287_p3 RrC277_p9 RrC9_p15
RrC17321_p1 RrC5756_p2 RrC3174_p1 RrC1872_p2 RrC5213_p1 RrC6175_p1 RrC9239_p1 RrC1955_p1 RrC1318_p2 RrC11807_p1 RrC5709_p3 RrC4372_p2 RrC1580_p3 RrC662_p3 RrC10356_p2 RrC3024_p1 RrC21062_p1 RrC784_p7 RrC409_p5 RrC3058_p6 RrC1837_p2 RrC563_p7 RrC8957_p1 RrC1341_p2 RrC6651_p1
RrC3256_p1 RrC14061_p1 RrC776_p7 RrC2329_p3 RrC9042_p1 RrC18324_p1 RrC5167_p1 RrC3255_p3 RrC2402_p1 RrC16039_p2 RrC3724_p1 RrC100_p6 RrC28629_p1 RrC1248_p4 RrC24276_p1 RrC431_p4 RrC4289_p2 RrC1568_p1 RrC2174_p2 RrC6151_p1 RrC3029_p1 RrC6775_p3 RrC701_p9 RrC1844_p5 RrC4442_p1
RrC1245_p2 RrC7894_p1 RrC1508_p2 RrC9791_p2 RrC2041_p7 RrC933_p4 RrC13467_p1 RrC8490_p1 RrC3438_p2 RrC5511_p2 RrC18355_p1 RrC64_p10 RrC11138_p1 RrC224_p7 RrC209_p8 RrC680_p3 RrC12009_p2 RrC511_p6 RrC10844_p2 RrC1085_p2 RrC898_p1 RrC3070_p1 RrC6713_p3 RrC5810_p1 RrC3487_p1
RrC909_p2 RrC27305_p1 RrC36118_p1 RrC2161_p1 RrC22647_p2 RrC576_p5 RrC26002_p1 RrC5473_p1 RrC4510_p2 RrC11740_p1 RrC3816_p1 RrC281_p3 RrC1244_p2 RrC15720_p1 RrC1007_p7 RrC55_p13 RrC3492_p2 RrC1374_p5 RrC1188_p1 RrC2428_p2 RrC1962_p2 RrC291_p2 RrC1819_p3 RrC13100_p1 RrC2419_p1
RrC754_p3 RrC6157_p2 RrC12224_p1 RrC10578_p1 RrC1979_p3 RrC11238_p1 RrC6860_p2 RrC5705_p2 RrC8093_p1 RrC1071_p2 RrC569_p4 RrC6180_p4 RrC733_p5 RrC2152_p1 RrC1512_p4 RrC5219_p3 RrC14187_p1 RrC893_p5 RrC1904_p6 RrC2743_p2 RrC8738_p2 RrC7_p9 RrC19195_p1 RrC3093_p2 RrC2233_p4
RrC25351_p1 RrC7113_p3 RrC277_p5 RrC857_p4 RrC20536_p2 RrC24833_p1 RrC1205_p3 RrC19349_p1 RrC15860_p2 RrC1332_p2 RrC86_p12 RrC4447_p1 RrC2773_p5 RrC13_p10 RrC20587_p1 RrC17143_p1 RrC87_p17 RrC6113_p1 RrC10815_p1 RrC17246_p1 RrC793_p1 RrC2793_p3 RrC3604_p1 RrC8065_p2 RrC3493_p1
RrC1532_p5 RrC14350_p1 RrC5894_p1 RrC279_p4 RrC8876_p1 RrC25447_p2 RrC7916_p3 RrC28861_p1 RrC56_p5 RrC12521_p1 RrC9201_p2 RrC3984_p4 RrC13042_p1 RrC6824_p2 RrC1662_p3 RrC9240_p1 RrC4348_p2 RrC941_p6 RrC366_p5 RrC4665_p3 RrC2123_p2 RrC10309_p1 RrC3832_p1 RrC15025_p1 RrC9116_p2
RrC2954_p1 RrC1060_p5 RrC2026_p2 RrC15685_p1 RrC5022_p1 RrC403_p8 RrC19130_p1 RrC496_p4 RrC13764_p1 RrC3233_p5 RrC5241_p4 RrC32556_p1 RrC2674_p3 RrC3893_p2 RrC238_p6 RrC1128_p2 RrC38_p5 RrC6133_p1 RrC240_p2 RrC22249_p1 RrC23405_p1 RrC6571_p1 RrC99_p10 RrC3881_p1 RrC24497_p1
RrC3877_p4 RrC1397_p2 RrC2008_p4 RrC2217_p4 RrC12884_p1 RrC6741_p1 RrC26_p12 RrC883_p1 RrC2395_p4 RrC701_p6 RrC3261_p1 RrC942_p3 RrC2110_p1 RrC10792_p1 RrC762_p2 RrC4570_p3 RrC23385_p2 RrC4796_p2 RrC17589_p1 RrC2108_p2 RrC10453_p1 RrC6378_p3 RrC533_p2 RrC13979_p1 RrC6107_p2
RrC8808_p2 RrC4787_p3 RrC2765_p4 RrC6871_p1 RrC9448_p1 RrC2208_p1 RrC8027_p2 RrC13544_p2 RrC173_p2 RrC2368_p1 RrC141_p8 RrC5998_p1 RrC2810_p3 RrC1897_p2 RrC10684_p1 RrC1413_p1 RrC1871_p6 RrC1608_p2 RrC19623_p1 RrC8103_p1 RrC450_p4 RrC24496_p1 RrC1570_p1 RrC5992_p1 RrC19808_p1
RrC1151_p6 RrC872_p2 RrC11186_p1 RrC832_p2 RrC2214_p1 RrC11410_p2 RrC3857_p1 RrC23455_p1 RrC10337_p1 RrC1103_p2 RrC25103_p1 RrC31634_p1 RrC3880_p1 RrC1359_p5 RrC167_p7 RrC13881_p1 RrC2334_p3 RrC9531_p1 RrC387_p3 RrC1425_p4 RrC825_p2 RrC1510_p3 RrC2573_p3 RrC511_p5 RrC1375_p1
RrC358_p1 RrC230_p7 RrC5361_p1 RrC4538_p4 RrC1515_p3 RrC4205_p1 RrC2890_p1 RrC1167_p5 RrC9599_p1 RrC425_p10 RrC3712_p2 RrC3_p8 RrC2368_p4 RrC38_p1 RrC9672_p1 RrC1338_p2 RrC9562_p1 RrC12800_p1 RrC10791_p1 RrC4602_p1 RrC114_p5 RrC312_p4 RrC1756_p2 RrC2975_p2 RrC19440_p1
RrC2664_p1 RrC592_p2 RrC4150_p3 RrC2322_p1 RrC7194_p2 RrC24244_p1 RrC2966_p2 RrC296_p6 RrC3567_p2 RrC6355_p2 RrC8036_p4 RrC3868_p1 RrC5133_p3 RrC1462_p1 RrC823_p4 RrC13609_p2 RrC11020_p1 RrC1686_p3 RrC17326_p1 RrC4474_p4 RrC10222_p2 RrC25612_p1 RrC12242_p2 RrC19724_p1 RrC11264_p2
RrC17437_p1 RrC2551_p1 RrC2121_p3 RrC9194_p3 RrC1226_p4 RrC39330_p1 RrC16064_p1 RrC9570_p1 RrC355_p4 RrC82_p8 RrC708_p5 RrC2561_p2 RrC5574_p2 RrC88_p1 RrC4226_p2 RrC2120_p3 RrC4924_p4 RrC453_p7 RrC128_p8 RrC12778_p1 RrC10775_p1 RrC12351_p1 RrC4129_p2 RrC2819_p4 RrC15584_p1
RrC222_p4 RrC14146_p2 RrC50_p4 RrC1695_p2 RrC3344_p1 RrC15504_p1 RrC9163_p2 RrC12599_p1 RrC44414_p1 RrC2095_p3 RrC2498_p1 RrC20_p3 RrC12003_p1 RrC1388_p2 RrC1984_p1 RrC5492_p2 RrC891_p6 RrC7716_p4 RrC1677_p3 RrC28020_p1 RrC22967_p1 RrC109_p4 RrC4541_p3 RrC3575_p1 RrC3607_p1
